Organism: Rattus norvegicus (translated from human by orthology)
Evidence: text mining, prediction, high-throughput screens or automatic expansion of pathway diagrams; not curated as such by hand

Text-mined or predicted regulation:
1. Transcription factors without a cited paper, each regulates transcription of [this gene product]: A0A0G2JSI8, A0A8I5ZMQ8, Egr1, Esr1, Ets1, Fos, Foxa1, Foxp1, Gata3, Hnf4a, Mitf, Spi1, Tfap2c, Tp53 [PAZAR, DoRothEA confidence D]; A0A8I5ZJF5, A0A8I5ZRK7, A6HRJ3, A6JL80, A6K2T4, A6KC47, Bach2, Maff, Mbd1, Nfe2l2, Nfya, Rbpj, Srebf2, Terf1, Tfdp1 [ReMap, DoRothEA confidence D]; Bdp1, Ep300, Gtf2b, Hsf1, Polr3a, Tbp [ENCODE-proximal]; Esr2 [JASPAR, ReMap, DoRothEA confidence C]

Target: Plxdc1
Identifier: D3ZEE4